Organism: Chlamydomonas reinhardtii
Source: ChlamyCyc 9.0 (computationally predicted pathway/genome database)

Reactions in order:
1. sulfite + oxygen + H2O => hydrogen peroxide + sulfate (EC 1.8.3.1)
   enzyme: sulfite oxidase, encoded by Cre04.g217929; evidence: computational

Genes (1): Cre04.g217929

The pathway described above is: sulfite oxidation IV

Identifier: PWY-5326
Pathway class: Sulfite Oxidation
Evidence: computational

Summary:
Supporting evidence for this pathway in Chlamydomonas reinhardtii: This pathway is on the list of Common Viridiplantae Pathways (CVP) generated for the COMET project, which includes pathways that are thought to be present in all or most Viridiplantae species including algae. All UPP pathways are automatically imported into databases regardless of Pathologic predictions.

Summary from MetaCyc:

In eukaryotic organisms sulfite is generated endogenously by the metabolism of sulfur-containing amino acids such as methionine and cysteine. In addition, sulfite is formed from sulfur dioxide, an environmental pollutant, and is provided exogenously, either as a constituent of certain fruits, or as a preservative in dried fruits, vegetables and wine [PMID 8586770].

Sulfite oxidase (EC 1.8.3.1) is a metallohemoprotein with molybdenum and protoheme as prosthetic groups mainly found in eukaryotes. The enzyme is located in the mitochondrial intermembrane space, and is active mostly in the liver, where it catalyzes the oxidation of sulfite to sulfate. This oxidation is the terminal reaction in the oxidative degradation of the sulfur-containing amino acids cysteine and methionine (see superpathway of L-methionine salvage and degradation).

The enzyme has been isolated from different sources and exists as a homodimer of molecular weight in the range 101-110 kDa. Each subunit can be proteolytically cleaved into two domains [PMID 14956], the smaller of which contains a b5 cytochrome, while the larger harbors a molybdenum cofactor [PMID 9242907].

Sulfite oxidase deficiency is a lethal genetic disease that results from defects either in the genes encoding proteins involved in molybdenum cofactor biosynthesis or in the sulfite oxidase gene itself [PMID 16048997].

In plants

Sulfite in excess will cause damage to the organism, by breaking disulfide bridges (sulfitolysis), forming metabolic inhibitors such as hydroxysulfonates and interfere with the availability of essential cations required for nutrition.

Sulfite oxidation is different in plants and animals. In vertebrates the role of sulfite oxidation lays in the detoxification of sulfite derived from the decomposition of sulfur-containing amino acids. Plants assimilate sulfur by reducing sulfate via sulfite to sulfide to form cysteine. One major point is the different location of sulfite oxidase (SO). The enzyme is found in vertebrates in the mitochondria whereas the plant SO has been localized to the peroxisome [PMID 15653809]. Sulfite oxidation constitutes a converse pathway to sulfate assimilation which has been found in chloroplasts. Therefore, peroxisomal sulfite detoxification solves the problem of having two counteracting pathways in the same cell compartment [PMID 16307306].

In contrast to its animal counterpart SO lacks the heme domain, hence being the only known Mo enzyme that possesses no other redox-active centers [PMID 11598126]. It has been demonstrated that the reaction catalyzed by sulfite oxidase involves the conversion of molecular oxygen into hydrogen peroxide [PMID 16407262].

While sulfite produced during the process of sulfate assimilation is fast converted into sulfide, SO has been discussed to serve as 'safety valve' to detoxify increased levels of sulfite [PMID 16307306] which would be harmful to plants. Under such conditions (high sulfite concentration) the catalase in the peroxisomes is inhibited and excess hydrogen peroxide adds sulfite oxidizing capacities in a non-enzymatically way, hence very likely both enzymatic and non-enzymatic steps are involved in the sulfite oxidation in plants [PMID 16407262].
